Lipopolysaccharide biosynthesis - Roseobacter fucihabitans
KEGG pathway rfu00540
Organism: Roseobacter fucihabitans (Prokaryotes > Bacteria > Alphaproteobacteria > Roseobacter)
Genes are placed on KEGG's reference pathway by orthology. The organism may not use every step.
Class: Metabolism > Glycan biosynthesis and metabolism

Lipopolysaccharide (LPS) is the major component of the outer membrane of Gram-negative bacteria consisting of three domains: a hydrophobic anchor called lipid A, a non-repeating core oligosaccharide (OS) and a repetitive glycan polymer called O-antigen or O-polysaccharide (O-PS). The enzymes for the biosynthesis of lipid A are well conserved among Gram-negative bacterial species. The core OS connecting lipid A with O-antigen is divided into inner and outer parts. Five core types, K-12 and R1-R4, are identified in Escherichia coli, with the common inner part composed of Kdo (ketodeoxyoctulosonic acid) and Hep (heptose) residues and the outer part made of various sugar residues. O-antigen is the most variable part used for serotyping of pathogenic Escherichia coli, where about 170 types are known. All three domains are involved in toxicity, pathogenicity, antimicrobial resistance and other activities.

KDO2-lipid A biosynthesis, Raetz pathway, LpxL-LpxM type (module M00060, partly present)
Step 1: UDP-N-acetyl-alpha-D-glucosamine => UDP-3-O-(3-hydroxytetradecanoyl)-N-acetylglucosamine. (3R)-3-Hydroxytetradecanoyl-[acyl-carrier protein] + UDP-N-acetyl-alpha-D-glucosamine <=> Acyl-carrier protein + UDP-3-O-(3-hydroxytetradecanoyl)-N-acetylglucosamine (R04567, EC 2.3.1.129). Catalysed by UDP-N-acetylglucosamine acyltransferase: lpxA (ROLI_023340).
Step 2: UDP-3-O-(3-hydroxytetradecanoyl)-N-acetylglucosamine => UDP-3-O-(3-hydroxytetradecanoyl)-D-glucosamine. UDP-3-O-(3-hydroxytetradecanoyl)-N-acetylglucosamine + H2O <=> UDP-3-O-(3-hydroxytetradecanoyl)-D-glucosamine + Acetate (R04587, EC 3.5.1.108). Catalysed by UDP-3-O-[3-hydroxymyristoyl] N-acetylglucosamine deacetylase: lpxC (ROLI_011570).
Step 3: UDP-3-O-(3-hydroxytetradecanoyl)-D-glucosamine => UDP-2,3-bis(3-hydroxytetradecanoyl)glucosamine. UDP-3-O-(3-hydroxytetradecanoyl)-D-glucosamine + (3R)-3-Hydroxytetradecanoyl-[acyl-carrier protein] <=> UDP-2,3-bis(3-hydroxytetradecanoyl)glucosamine + Acyl-carrier protein (R04550, EC 2.3.1.191). Catalysed by UDP-3-O-[3-hydroxymyristoyl] glucosamine N-acyltransferase: lpxD (ROLI_020480).
Step 4: UDP-2,3-bis(3-hydroxytetradecanoyl)glucosamine => Lipid X. UDP-2,3-bis(3-hydroxytetradecanoyl)glucosamine + H2O <=> UMP + Lipid X (R04549, EC 3.6.1.54). Catalysed by UDP-2,3-diacylglucosamine hydrolase: lpxI (ROLI_023330).
Step 5: UDP-2,3-bis(3-hydroxytetradecanoyl)glucosamine + Lipid X => Lipid A disaccharide. UDP-2,3-bis(3-hydroxytetradecanoyl)glucosamine + Lipid X <=> UDP + Lipid A disaccharide (R04606, EC 2.4.1.182). Catalysed by lipid-A-disaccharide synthase: lpxB (ROLI_023320).
Step 6: Lipid A disaccharide => 2,3,2'3'-Tetrakis(3-hydroxytetradecanoyl)-D-glucosaminyl-1,6-beta-D-glucosamine 1,4'-bisphosphate. ATP + Lipid A disaccharide <=> ADP + 2,3,2'3'-Tetrakis(3-hydroxytetradecanoyl)-D-glucosaminyl-1,6-beta-D-glucosamine 1,4'-bisphosphate (R04657, EC 2.7.1.130). Catalysed by tetraacyldisaccharide 4'-kinase: lpxK (ROLI_037620).
Step 7: 2,3,2'3'-Tetrakis(3-hydroxytetradecanoyl)-D-glucosaminyl-1,6-beta-D-glucosamine 1,4'-bisphosphate => 3-Deoxy-D-manno-octulosonyl-lipid IV(A). 2,3,2'3'-Tetrakis(3-hydroxytetradecanoyl)-D-glucosaminyl-1,6-beta-D-glucosamine 1,4'-bisphosphate + CMP-3-deoxy-D-manno-octulosonate <=> 3-Deoxy-D-manno-octulosonyl-lipid IV(A) + CMP (R04658, EC 2.4.99.12). Catalysed by 3-deoxy-D-manno-octulosonic-acid transferase: waaA (ROLI_011920), ROLI_037610.
Step 8: 3-Deoxy-D-manno-octulosonyl-lipid IV(A) => KDO2-lipid IVA. 3-Deoxy-D-manno-octulosonyl-lipid IV(A) + CMP-3-deoxy-D-manno-octulosonate <=> KDO2-lipid IVA + CMP (R05074, EC 2.4.99.13). Catalysed by 3-deoxy-D-manno-octulosonic-acid transferase: waaA, ROLI_037610.
Step 9: KDO2-lipid IVA => Lauroyl-KDO2-lipid IV(A). Dodecanoyl-[acyl-carrier protein] + KDO2-lipid IVA <=> Lauroyl-KDO2-lipid IV(A) + Acyl-carrier protein (R05146, EC 2.3.1.241). Catalysed by Kdo2-lipid IVA lauroyltransferase/acyltransferase: lpxL (ROLI_003110).
Step 10: Lauroyl-KDO2-lipid IV(A) => KDO2-lipid A. Reaction R05075. No gene is listed for this step.

Further reactions
  Octadecanoyl-[acyl-carrier protein] + H. pylori KDO2-lipid IVA <=> Stearoyl-KDO2-lipid IVA + Acyl-carrier protein (R12193, EC 2.3.1.-). Catalysed by Kdo2-lipid IVA lauroyltransferase/acyltransferase: lpxL.
  3-Deoxy-D-manno-octulosonyl-lipid IV(A) + CMP-3-deoxy-D-manno-octulosonate <=> Di[3-deoxy-D-manno-octulosonyl]-lipid IV(A) + CMP (R06285, EC 2.4.99.13). Catalysed by 3-deoxy-D-manno-octulosonic-acid transferase: waaA, ROLI_037610.
